Organism: Nonomuraea diastatica. Proteins placed by automatic annotation (unreviewed entries).

Sub-pathway: L-kynurenine from L-tryptophan
Step 1 of 2: tryptophan 2,3-dioxygenase (EC 1.13.11.11). Genes: kynA (E1294_49730, A0A4R4VHK0)
  L-tryptophan + O2 = N-formyl-L-kynurenine [RHEA:24536]

Pathway: L-tryptophan degradation via kynurenine pathway (amino-acid degradation) in Nonomuraea diastatica.
